Organism: Lolium perenne
Source: MapMan bin assignment (PLAZA 5.0)

Scaffolding component Sec13 (3):
V3.Lp_chr3_0G7220 V3.Lp_chr4_0G2202 V3.Lp_chr5_0G13676

Scaffolding component Sec31 (1):
V3.Lp_chr2_0G3290

Sec23/24 cargo adaptor subcomplex (7):
V3.Lp_chr4_0G16644 V3.Lp_chr3_0G3676 V3.Lp_chr7_0.1G5104 V3.Lp_chr4_0G5678 V3.Lp_chr1_0G16370 V3.Lp_chr5_0G14432 V3.Lp_chr5_0G5904

MapMan bin: Vesicle trafficking > ER export trafficking > Coat protein II (COPII) coatomer machinery > coat protein complex
Identifier: 22.1.1.1
Parent bin: Vesicle trafficking > ER export trafficking > Coat protein II (COPII) coatomer machinery
Child terms with annotated genes: Vesicle trafficking > ER export trafficking > Coat protein II (COPII) coatomer machinery > coat protein complex > scaffolding component Sec13 (3); Vesicle trafficking > ER export trafficking > Coat protein II (COPII) coatomer machinery > coat protein complex > scaffolding component Sec31 (1); Vesicle trafficking > ER export trafficking > Coat protein II (COPII) coatomer machinery > coat protein complex > Sec23/24 cargo adaptor subcomplex (7)
